A KEGG organism pathway
Organism: Flavobacterium dauae (Prokaryotes > Bacteria > Bacteroidota > Flavobacterium)
Genes are placed on KEGG's reference pathway by orthology. The organism may not use every step.

## Reactions
- D-Glucose 1-phosphate => dTDP-glucose. dTTP + D-Glucose 1-phosphate <=> Diphosphate + dTDP-glucose (R02328, EC 2.7.7.24). Catalysed by glucose-1-phosphate thymidylyltransferase: NU10_00790, rfbA (NU10_07250).
- dTDP-glucose => dTDP-4-oxo-6-deoxy-D-glucose. dTDP-glucose <=> dTDP-4-oxo-6-deoxy-D-glucose + H2O (R06513, EC 4.2.1.46). Catalysed by dTDP-glucose 4,6-dehydratase: rfbB (NU10_07260), NU10_12360.

The pathway described above: Acarbose and validamycin biosynthesis - Flavobacterium dauae
KEGG pathway fda00525
Class: Metabolism > Biosynthesis of other secondary metabolites
